Gut microbiome atlas model msp_0061: Metabolism of xenobiotics by cytochrome P450
Organism: Bacteroides congonensis (metagenomic species pangenome msp_0061)
19 reactions.
The model file names no subsystems; reactions are grouped by the subsystem or pathway that their identifiers have in BiGG, VMH, KEGG or MetaCyc, so a group may be only a fragment of its pathway.

1. 1,2-Dihydronaphthalene-1,2-diol dehydrogenase, EC 1.3.1.20
   NADP + 1,2-Dihydronaphthalene-1,2-diol => NADPH + H+ + 1,2-Naphthalenediol  (cytosol)

2. 2,2-Dichloroacetaldehyde:glutathione R-transferase, EC 2.5.1.18
   S-(2,2-Dichloro-1-hydroxy)ethyl glutathione => GSH + 2,2-Dichloroacetaldehyde  (cytosol)

3. RX:glutathione R-transferase, EC 2.5.1.18
   GSH + (1R,2S)-Naphthalene epoxide => (1R)-Hydroxy-(2R)-glutathionyl-1,2-dihydronaphthalene  (cytosol)

4. RX:glutathione R-transferase, EC 2.5.1.18
   GSH + (1S,2R)-Naphthalene epoxide => (1R)-Glutathionyl-(2R)-hydroxy-1,2-dihydronaphthalene  (cytosol)

5. RX:glutathione R-transferase, EC 2.5.1.18
   GSH + (1S,2R)-Naphthalene epoxide => (1S)-Hydroxy-(2S)-glutathionyl-1,2-dihydronaphthalene  (cytosol)

6. 1-Nitronaphthalene-7,8-oxide:glutathione R-transferase, EC 2.5.1.18
   GSH + 1-Nitronaphthalene-7,8-oxide => 1-Nitro-7-hydroxy-8-glutathionyl-7,8-dihydronaphthalene  (cytosol)

7. 1-Nitronaphthalene-7,8-oxide:glutathione R-transferase, EC 2.5.1.18
   GSH + 1-Nitronaphthalene-7,8-oxide => 1-Nitro-7-glutathionyl-8-hydroxy-7,8-dihydronaphthalene  (cytosol)

8. 1-Nitronaphthalene-5,6-oxide:glutathione R-transferase, EC 2.5.1.18
   GSH + 1-Nitronaphthalene-5,6-oxide => 1-Nitro-5-hydroxy-6-glutathionyl-5,6-dihydronaphthalene  (cytosol)

9. 1-Nitronaphthalene-5,6-oxide:glutathione R-transferase, EC 2.5.1.18
   GSH + 1-Nitronaphthalene-5,6-oxide => 1-Nitro-5-glutathionyl-6-hydroxy-5,6-dihydronaphthalene  (cytosol)

10. Bromobenzene-3,4-oxide:glutathione R-transferase, EC 2.5.1.18
   GSH + Bromobenzene-3,4-oxide <=> 3,4-Dihydro-3-hydroxy-4-S-glutathionyl bromobenzene  (cytosol)

11. Bromobenzene-2,3-oxide:glutathione R-transferase, EC 2.5.1.18
   GSH + Bromobenzene-2,3-oxide <=> 2,3-Dihydro-2-S-glutathionyl-3-hydroxy bromobenzene  (cytosol)

12. Benzo[a]pyrene-4,5-oxide:glutathione R-transferase, EC 2.5.1.18
   GSH + Benzo[a]pyrene-4,5-oxide => 4,5-Dihydro-4-hydroxy-5-S-glutathionyl-benzo[a]pyrene  (cytosol)

13. Benzo[a]pyrene-7,8-diol:glutathione R-transferase, EC 2.5.1.18
   GSH + Benzo[a]pyrene-7,8-diol <=> H2O + 7,8-Dihydro-7-hydroxy-8-S-glutathionyl-benzo[a]pyrene  (cytosol)

14. 1,1-Dichloroethylene epoxide:glutathione R-transferase, EC 2.5.1.18
   GSH + 2,2-Dichlorooxirane <=> H+ + Cl- + 2-(S-Glutathionyl)acetyl chloride  (cytosol)

15. Chloroacetyl chloride:glutathione R-transferase, EC 2.5.1.18
   GSH + Chloroacetyl chloride <=> H+ + Cl- + S-(2-Chloroacetyl)glutathione  (cytosol)

16. Trichloroethene:glutathione R-transferase, EC 2.5.1.18
   GSH + TCE <=> H+ + Cl- + DCVG  (cytosol)

17. 2-(S-Glutathionyl)acetyl chloride:glutathione R-transferase, EC 2.5.1.18
   GSH + 2-(S-Glutathionyl)acetyl chloride <=> H+ + Cl- + 2-(S-Glutathionyl)acetyl glutathione  (cytosol)

18. 1,2-Dibromoethane:glutathione R-transferase, EC 2.5.1.18
   GSH + 1,2-Dibromoethane <=> H+ + 2 HBr + Glutathione episulfonium ion  (cytosol)

19. 2-Bromoacetaldehyde:glutathione R-transferase, EC 2.5.1.18
   GSH + 2-Bromoacetaldehyde <=> H+ + HBr + S-(Formylmethyl)glutathione  (cytosol)